C5-Branched dibasic acid metabolism - Salinigranum rubrum
KEGG pathway srub00660
Organism: Salinigranum rubrum (Prokaryotes > Archaea > Methanobacteriota > Salinigranum)
Derived from the reference map by orthology, which does not show that the pathway is active here.
Class: Metabolism > Carbohydrate metabolism

Isoleucine biosynthesis, pyruvate => 2-oxobutanoate (module M00535, complete in this genome)
1. Pyruvate => (R)-2-Methylmalate. Acetyl-CoA + Pyruvate + H2O <=> (R)-2-Methylmalate + CoA (R07399, EC 2.3.3.21). Catalysed by (R)-citramalate synthase: C2R22_03905.
2. (R)-2-Methylmalate <=> 2-Methylmaleate. (R)-2-Methylmalate <=> 2-Methylmaleate + H2O (R03896, EC 4.2.1.35). Catalysed by 3-isopropylmalate/(R)-2-methylmalate dehydratase large subunit: C2R22_03310, leuC (C2R22_09165); 3-isopropylmalate/(R)-2-methylmalate dehydratase small subunit: C2R22_03315, leuD (C2R22_09160), C2R22_24190.
3. 2-Methylmaleate <=> D-erythro-3-Methylmalate. 2-Methylmaleate + H2O <=> D-erythro-3-Methylmalate (R03898, EC 4.2.1.35). Catalysed by 3-isopropylmalate/(R)-2-methylmalate dehydratase large subunit: C2R22_03310, leuC; 3-isopropylmalate/(R)-2-methylmalate dehydratase small subunit: C2R22_03315, leuD, C2R22_24190.
4. D-erythro-3-Methylmalate <=> 2-Oxobutanoate. 2-Oxobutanoate + CO2 + NADH + H+ <=> D-erythro-3-Methylmalate + NAD+ (R00994, EC 1.1.1.85). Catalysed by 3-isopropylmalate dehydrogenase: C2R22_09135.

Further reactions
- Pyruvate => Parapyruvate. Parapyruvate <=> 2 Pyruvate (R00008, EC 4.1.3.17). Catalysed by 4-hydroxy-4-methyl-2-oxoglutarate aldolase: C2R22_19630.
- Pyruvate => (S)-2-Acetolactate. (S)-2-Acetolactate + CO2 <=> 2 Pyruvate (R00226, EC 2.2.1.6). Catalysed by acetolactate synthase I/II/III large subunit: ilvB (C2R22_09185), C2R22_11175, C2R22_21795, C2R22_24280; acetolactate synthase I/III small subunit: C2R22_09180.
- Itaconate <=> Itaconyl-CoA. ATP + Itaconate + CoA <=> ADP + Orthophosphate + Itaconyl-CoA (R02404, EC 6.2.1.5). Catalysed by succinyl-CoA synthetase alpha subunit: C2R22_12815; succinyl-CoA synthetase beta subunit: C2R22_12810.
- (3S)-Citramalyl-CoA <=> Itaconyl-CoA. (3S)-Citramalyl-CoA <=> Itaconyl-CoA + H2O (R02491, EC 4.2.1.56). Catalysed by itaconyl-CoA hydratase: C2R22_10080.

Modules complete in this genome
- Isoleucine biosynthesis, pyruvate => 2-oxobutanoate (M00535)
